EMBL GEMs Bacillus ligniniphilus L1: Fatty Acid Metabolism
Organism: Bacillus ligniniphilus L1
5 reactions.
The model file names no subsystems; reactions are grouped by the subsystem or pathway that their identifiers have in BiGG, VMH, KEGG or MetaCyc, so a group may be only a fragment of its pathway.

- ATP + 8 Coenzyme A + 6 Flavin adenine dinucleotide oxidized + 7 H2O + Hexadecenoate (n-C16:1) + 7 Nicotinamide adenine dinucleotide => 8 Acetyl-CoA + AMP + 6 Flavin adenine dinucleotide reduced + 7 H+ + 7 Nicotinamide adenine dinucleotide - reduced + Diphosphate in the cytosol. FAO11, no gene assigned.
- ATP + 9 Coenzyme A + 8 Flavin adenine dinucleotide oxidized + 8 H2O + 8 Nicotinamide adenine dinucleotide + Octadecanoate (n-C18:0) => 9 Acetyl-CoA + AMP + 8 Flavin adenine dinucleotide reduced + 8 H+ + 8 Nicotinamide adenine dinucleotide - reduced + Diphosphate in the cytosol. Fatty acid oxidation (octadecanoate), no gene assigned.
- 3 H+ + Malonyl-CoA + 2 Nicotinamide adenine dinucleotide phosphate - reduced + Tetradecanoate (n-C14:0) => CO2 + Coenzyme A + H2O + Hexadecanoate (n-C16:0) + 2 Nicotinamide adenine dinucleotide phosphate in the cytosol. Fatty acid synthase  n C160 (EC 2.3.1.85), no gene assigned.
- 4 H+ + Hexadecanoate (n-C16:0) + Malonyl-CoA + 3 Nicotinamide adenine dinucleotide phosphate - reduced + O2 => CO2 + Coenzyme A + 3 H2O + 3 Nicotinamide adenine dinucleotide phosphate + Octadecenoate (n-C18:1) in the cytosol. Fatty acid synthase  n C181, no gene assigned.
- 3 H+ + Malonyl-CoA + 2 Nicotinamide adenine dinucleotide phosphate - reduced + Octadecanoate (n-C18:0) => CO2 + Coenzyme A + H2O + 2 Nicotinamide adenine dinucleotide phosphate + Arachidic acid in the cytosol. FAS200, no gene assigned.